One subsystem of Gut microbiome atlas model msp_0500, a genome-scale metabolic model of unclassified Erysipelotrichaceae (metagenomic species pangenome msp_0500): 15 reactions.
The model file names no subsystems; reactions are grouped by the subsystem or pathway that their identifiers have in BiGG, VMH, KEGG or MetaCyc, so a group may be only a fragment of its pathway.

- H2O + TRHL -> 2 D-Glucose in the cytosol. alpha,alpha-Trehalose glucohydrolase (EC 3.2.1.28), no gene assigned.
- Maltose + Amylotriose <-> D-Glucose + Maltotetraose in the cytosol. Amylomaltase (maltotriose) (EC 2.4.1.25), no gene assigned.
- Maltose + Maltotetraose <-> D-Glucose + Maltopentaose in the cytosol. Amylomaltase (maltotetraose) (EC 2.4.1.25), no gene assigned.
- Maltose + Maltopentaose <-> D-Glucose + Maltohexaose in the cytosol. Amylomaltase (maltopentaose) (EC 2.4.1.25), no gene assigned.
- H2O + CELB -> 2 beta-D-Glucose in the cytosol. beta-D-Glucoside glucohydrolase (EC 3.2.1.21), no gene assigned.
- H2O + CELB -> 2 D-Glucose in the cytosol. 1,4-beta-D-Glucan glucohydrolase (EC 3.2.1.74, 3.2.1.21), no gene assigned.
- beta-D-Glucose 1-phosphate <-> beta-D-Glucose 6-phosphate in the cytosol. beta-D-Glucose 1-phosphate 1,6-phosphomutase (EC 5.4.2.6), no gene assigned.
- H+ + Sucrose + Protein N-pros-phosphohistidine -> 6-Phosphosucrose + Protein histidine in the cytosol. Protein-N(pai)-phosphohistidine:sugar N(pai)-phosphotransferase (EC 2.7.1.69), no gene assigned.
- H2O + 6-Phosphosucrose -> D-glucose-6-phosphate + D-Fructose in the cytosol. Sucrose 6-phosphate fructohydrolase (EC 3.2.1.26), no gene assigned.
- Phosphate + H+ + Starch <-> Glucose-1-phosphate + Amylose in the cytosol. 1,4-alpha-D-Glucan:orthophosphate alpha-D-glucosyltransferase (EC 2.4.1.1), no gene assigned.
- ATP + Glucose-1-phosphate <-> PPi + ADPglucose in the cytosol. ATP:alpha-D-glucose-1-phosphate adenyltransferase (EC 2.7.7.27), no gene assigned.
- H2O + Cyclomaltodextrin -> Maltodextrin in the cytosol. Cyclomaltodextrin dextrin-hydrolase (decyclizing) (EC 3.2.1.54), no gene assigned.
- H2O + D-Glucoside -> D-Glucose + ROH in the cytosol. D-Glucoside glucohydrolase (EC 3.2.1.21), no gene assigned.
- Starch -> 4 D-Glucose + Maltose in the cytosol. 1,4-alpha-D-Glucan maltohydrolase (EC 3.2.1.2), no gene assigned.
- H2O + Maltose -> 2 D-Glucose in the cytosol. alpha-D-Glucoside glucohydrolase (EC 3.2.1.20), no gene assigned.

Subsystem: Starch and sucrose metabolism